Organism: Oropetium thomaeum
Source: OthomaeumCyc enzyme list, placed on PMN pathways by enzyme name (computationally predicted pathway/genome database)

Reactions in order:
1. quercetin + 3'-phosphoadenylyl-sulfate => H+ + adenosine 3',5'-bisphosphate + quercetin 3-sulfate (EC 2.8.2.25)
   enzyme: quercetin 3-sulfotransferase, encoded by Oropetium_20150105_13855
2. quercetin 3-sulfate + 3'-phosphoadenylyl-sulfate => adenosine 3',5'-bisphosphate + H+ + quercetin-3,3'-bissulfate (EC 2.8.2.26)
   no enzyme is linked to this step in the database
3. quercetin-3,3'-bissulfate + 3'-phosphoadenylyl-sulfate => adenosine 3',5'-bisphosphate + quercetin 3,3',7-trissulfate (EC 2.8.2.28)
   no enzyme is linked to this step in the database
4. quercetin 3,3',7-trissulfate + 3'-phosphoadenylyl-sulfate => adenosine 3',5'-bisphosphate + H+ + quercetin 3, 3', 4', 7-tetrasulfate
   no enzyme is linked to this step in the database
5. quercetin 3-sulfate + 3'-phosphoadenylyl-sulfate => adenosine 3',5'-bisphosphate + H+ + quercetin-3,4'-bissulfate (EC 2.8.2.27)
   no enzyme is linked to this step in the database
   follows step 1
6. quercetin-3,4'-bissulfate + 3'-phosphoadenylyl-sulfate => adenosine 3',5'-bisphosphate + quercetin 3, 4', 7-trisulfate
   no enzyme is linked to this step in the database
7. quercetin 3, 4', 7-trisulfate + 3'-phosphoadenylyl-sulfate => adenosine 3',5'-bisphosphate + H+ + quercetin 3, 3', 4', 7-tetrasulfate
   no enzyme is linked to this step in the database
8. S-adenosyl-L-methionine + quercetin => H+ + isorhamnetin + S-adenosyl-L-homocysteine (EC 2.1.1.42)
   no enzyme is linked to this step in the database
9. isorhamnetin + 3'-phosphoadenylyl-sulfate => adenosine 3',5'-bisphosphate + H+ + isorhamnetin 3-sulfate
   no enzyme is linked to this step in the database
10. isorhamnetin 3-sulfate + 3'-phosphoadenylyl-sulfate => H+ + adenosine 3',5'-bisphosphate + isorhamnetin 3, 4'-bisulfate
   no enzyme is linked to this step in the database

Genes (1): Oropetium_20150105_13855

Pathway name: quercetin sulfate biosynthesis

Identifier: PWY-6199
Synonyms: quercetin sulphate biosynthesis
Pathway class: Flavonol Biosynthesis
Linked pathways: quercetin -> flavonol biosynthesis -> quercetin glycoside biosynthesis (Arabidopsis) -> methylquercetin biosynthesis
Evidence in the reference record: experimental
References: PMID 17095238, 1309801, 1741382, 16666908

Summary (from the reference record of this pathway):
Flavonoids are a class of plant secondary metabolites widely distributed in the plant kingdom. Over 10,000 flavonoids have been described in the literature [PMID 17587669]. They display important functions as attractants for pollinators, protective agents against UV light and various pathogens, antibiotics, and signal molecules involved in symbiosis with Rhizobia. Apart from their biological functions, they are also known for their antioxidant and anticancer and other bioactivities in humans. Flavonoids are usually found as water-soluble glycosides. However, the occurrence of methoxylated, acylated or sulfated derivatives of flavonoids have also been reported in plants. The presence of over 80 different flavonoids sulfates has been reported from various plant species. Enzymatic sulfonation of flavonoids is catalyzed by a family of sulfotransferases (STs) that transfer the sulfonate group of 3'-phosphoadenylyl-sulfate to the hydroxyl group of a flavonoid to produce a sulfate flavonoid ester.
